L-arabinose degradation via L-ribulose in Cryobacterium suzukii

Class: Carbohydrate degradation. Proteins placed by automatic annotation (unreviewed entries).

Sub-pathway: D-xylulose 5-phosphate from L-arabinose (bacterial route)
Step 1 of 3: L-arabinose isomerase (EC 5.3.1.4). Genes: araA (E3T39_06255, A0A4R9AGQ9)
  beta-L-arabinopyranose = L-ribulose [RHEA:14821]
Step 2 of 3: ribulokinase (EC 2.7.1.16). Genes: araB (E3T39_06265, A0A4R9AH10)
  L-ribulose + ATP = L-ribulose 5-phosphate + ADP + H(+) [RHEA:22072]
  D-ribulose + ATP = D-ribulose 5-phosphate + ADP + H(+) [RHEA:17601]
